Organism: Rothia koreensis. Proteins placed by automatic annotation (unreviewed entries).

Sub-pathway: GMP from XMP (L-Gln route)
Step 1 of 1: GMP synthase (glutamine-hydrolyzing) (EC 6.3.5.2). Genes: guaA (GMA10_01145, A0A7K1LF85)
  XMP + L-glutamine + ATP + H2O = GMP + L-glutamate + AMP + diphosphate + 2 H(+) [RHEA:11680]

Pathway: GMP biosynthesis (purine metabolism) in Rothia koreensis.
